Pathway: O-Antigen repeat unit biosynthesis - Duncaniella sp. B8
KEGG pathway dun00542
Organism: Duncaniella sp. B8 (Prokaryotes > Bacteria > Bacteroidota > Duncaniella)
Derived from the reference map by orthology, which does not show that the pathway is active here.
Class: Metabolism > Glycan biosynthesis and metabolism

Genes:
- FDZ78_08045: undecaprenyl/decaprenyl-phosphate alpha-N-acetylglucosaminyl 1-phosphate transferase [K02851; EC 2.7.8.33, 2.7.8.35]
